EMBL GEMs Halobacillus mangrovi KTB 131: Central Metabolism
Organism: Halobacillus mangrovi KTB 131
4 reactions and 9 genes.
The model file names no subsystems; reactions are grouped by the subsystem or pathway that their identifiers have in BiGG, VMH, KEGG or MetaCyc, so a group may be only a fragment of its pathway.

1. Isobutyryl-CoA mutase (IBTMr), EC 5.4.99.13
   Butanoyl-CoA <-> Isobutyryl-CoA  (cytosol)
   Genes: WP_085029599.1 and WP_085029600.1

2. Inositol 2-dehydrogenase (INS2D), EC 1.1.1.18
   Myo-Inositol + Nicotinamide adenine dinucleotide -> H+ + Nicotinamide adenine dinucleotide - reduced + 2-Inosose  (cytosol)
   Genes: WP_085028329.1 or WP_085028810.1

3. 3-oxoacid CoA-transferase (Succinyl-CoA: acetoacetate) (OCOAT1), EC 2.8.3.5
   Acetoacetate + Succinyl-CoA -> Acetoacetyl-CoA + Succinate  (cytosol)
   Genes: WP_085029358.1 or (WP_085027328.1 and WP_085027330.1) or (WP_085027330.1 and WP_085029357.1) or (WP_085029357.1 and WP_085029358.1)

4. Pyruvate,phosphate dikinase. (PPDK), EC 2.7.9.1
   ATP + Phosphate + Pyruvate -> AMP + H+ + Phosphoenolpyruvate + Diphosphate  (cytosol)
   Genes: WP_085031223.1

Genes: WP_085029599.1, WP_085029600.1, WP_085028329.1, WP_085028810.1, WP_085029358.1, WP_085027328.1, WP_085027330.1, WP_085029357.1, WP_085031223.1